Organism: Cenchrus purpureus
Source: MapMan bin assignment (PLAZA 5.0)

Genes assigned to this bin (5):
GWHGAORA018461, GWHGAORA018470, GWHGAORA020730, GWHGAORA052148, GWHGAORA063632

MapMan bin: Coenzyme metabolism > chlorophyll metabolism > chlorophyll biosynthesis > protochlorophyllide oxidoreductase (POR) activities > light-dependent POR
Identifier: 7.13.1.4.1
Parent bin: Coenzyme metabolism > chlorophyll metabolism > chlorophyll biosynthesis > protochlorophyllide oxidoreductase (POR) activities
